(R)-pantothenate biosynthesis in Candidatus Methanoplasma termitum

Class: Cofactor biosynthesis. Proteins placed by automatic annotation (unreviewed entries).

Sub-pathway: beta-alanine from L-aspartate
Step 1 of 1: aspartate 1-decarboxylase (EC 4.1.1.11). Genes: panD (Mpt1_c07750, A0A0A7LEE2)
  L-aspartate + H(+) = beta-alanine + CO2 [RHEA:19497]
